EMBL GEMs Thermaerobacter subterraneus DSM 13965: genome-scale metabolic model of Thermaerobacter subterraneus DSM 13965
Built automatically with CarveMe from the RefSeq genome (Machado et al. 2018, PMID 30192979).

The model has 1404 reactions, 1006 metabolites and 578 genes. Metabolites by compartment: cytosol 710, periplasm 150, extracellular space 146.
The model file names no subsystems; reactions are grouped by the subsystem or pathway that their identifiers have in BiGG, VMH, KEGG or MetaCyc, so a group may be only a fragment of its pathway.

Subsystems (reactions, genes):
- Exchange and demand reactions: 148, 0
- Cell Envelope Biosynthesis: 102, 31
- Cofactor and Prosthetic Group Biosynthesis: 95, 75
- Nucleotide Salvage Pathway: 93, 44
- Glycerophospholipid metabolism: 87, 10
- Transport, Inner Membrane: 80, 41
- Transport, Outer Membrane Porin: 73, 1
- Alternate Carbon Metabolism: 67, 51
- Transport: 52, 60
- Membrane Lipid Metabolism: 51, 22
- Arginine and proline metabolism: 31, 29
- Transport, extracellular: 28, 8
- Reactions with no subsystem: 22, 10
- Purine and Pyrimidine Biosynthesis: 21, 19
- Valine, leucine, and isoleucine metabolism: 20, 16
- Tyrosine, Tryptophan, and Phenylalanine Metabolism: 20, 19
- Inorganic Ion Transport and Metabolism: 20, 16
- Murein Recycling: 19, 14
- Glycolysis / Gluconeogenesis: 19, 20
- Methionine Metabolism: 17, 8
- Transport, Outer Membrane: 14, 1
- Histidine metabolism: 14, 13
- Cysteine Metabolism: 13, 15
- Amino acids and related molecules: 13, 11
- Threonine and Lysine Metabolism: 13, 16
- Citric Acid Cycle: 12, 15
- Murein Biosynthesis: 11, 7
- Oxidative Phosphorylation: 10, 10
- Glycine and Serine Metabolism: 9, 9
- Carbohydrates and related molecules: 9, 4
- Pyruvate metabolism: 8, 8
- Pentose phosphate pathway: 8, 7
- Lipids: 7, 7
- Nitrogen metabolism: 7, 4
- Aromatic Compound degradation: 7, 2
- Vitamins and Cofactor Biosynthesis: 7, 5
- Folate Metabolism: 7, 6
- Anaplerotic Reactions: 7, 5
- 4 hydroxyphenylacetate catabolism: 6, 2
- Lysine metabolism: 6, 6
- Nucleotides: 5, 3
- Amino Acid Metabolism: 5, 6
- Alanine and Aspartate Metabolism: 5, 9
- Pyrimidine metabolism: 5, 4
- Nucleotide Metabolism: 4, 4
- Methylglyoxal Metabolism: 4, 4
- Glycine, serine and threonine metabolism: 4, 1
- Valine, leucine and isoleucine degradation: 4, 3
- Glyoxylate and dicarboxylate metabolism: 4, 5
- Glyoxylate Metabolism: 4, 3
- Fatty Acid Degradation: 3, 6
- Riboflavin metabolism: 3, 2
- Propanoate metabolism: 3, 7
- Lysine biosynthesis: 3, 2
- Membrane bioenergetics: 3, 1
- Folate biosynthesis: 3, 1
- Pyrimidine catabolism: 3, 1
- Fatty acid activation: 3, 3
- Energy Metabolism: 3, 2
- Central Metabolism: 3, 4
- Glutamate metabolism: 3, 4
- Glycine, serine, alanine, and threonine metabolism: 3, 2
- Fatty acid synthesis: 3, 2
- TCA cycle: 3, 4
- Glycolysis: 2, 1
- Tyrosine metabolism: 2, 1
- Thiamine metabolism: 2, 1
- Redox Metabolism: 2, 1
- Tryptophan metabolism: 2, 1
- Sulfur metabolism: 2, 1
- Butanoate metabolism: 2, 1
- Other Amino Acid Metabolism: 2, 1
- Fructose and mannose metabolism: 2, 4
- Phosphate and sulfur: 2, 0
- Photosynthesis: 2, 1
- Purine metabolism: 2, 2
- Biomass and maintenance functions: 2, 3
- Gluconeogenesis: 2, 1
- Pentose and glucuronate interconversions: 2, 1
- Ubiquinone and other terpenoid-quinone biosynthesis: 1, 1
- Benzoate degradation: 1, 2
- Aminosugars metabolism: 1, 1
- Alternate Carbon, Butanediol Metabolism: 1, 0
- Pyruvate Met: 1, 1
- IMP Biosynthesis: 1, 1
- Stickland Reaction: 1, 1
- Urea cycle/amino group metabolism: 1, 1
- Methane metabolism: 1, 2
- Starch and sucrose metabolism: 1, 0
- Respiratory chain: 1, 0
- Galactose metabolism: 1, 0
- One carbon pool by folate: 1, 2
- Glycerolipid metabolism: 1, 1
- Terpenoid backbone biosynthesis: 1, 1
- Putative Transporters: 1, 1
- Citrate cycle (TCA cycle): 1, 1
- Fatty acid elongation: 1, 2
- Polyprenyl Metabolism: 1, 0
- Inositol phosphate metabolism: 1, 1
- 1 2 Propanediol Catabolism: 1, 1
- Inositol Metabolism: 1, 1
- Nicotinate and nicotinamide metabolism: 1, 1
- Other: 1, 0
- NAD Metabolism: 1, 1
- Nitrite metabolism: 1, 1
- Photorespiration/Glyoxylate Degredation: 1, 0
- Secondary transporters: 1, 0
- Alanine, aspartate and glutamate metabolism: 1, 1
- Oxidoreduction of electron transfer metabolites: 1, 1
- Cofactor and Prosthetic Group Metabolism: 1, 4
- ATP-driven transport: 1, 10
- Nucleotide interconversion: 1, 0
- Aminosugar metabolism: 1, 1
- Nucleotides and nucleic acids: 1, 0

Biomass reaction Biomass reaction: 0.000215957 10-Formyltetrahydrofolate + 0.497466 L-Alanine + 0.000215957 S-Adenosyl-L-methionine + 0.286451 L-Arginine + 0.233442 L-Asparagine + 0.233442 L-Aspartate + 52.4155 ATP + 0.00504062 Calcium + 0.00504062 Chloride + 0.000557809 Coenzyme A + 9.68419e-05 Co2+ + 0.129292 CTP + 0.000686609 Cu2+ + 0.0886878 L-Cysteine + 0.0253397 DATP + 0.0261638 DCTP + 0.0261638 DGTP + 0.0253397 DTTP + 0.000215957 Flavin adenine dinucleotide oxidized + 0.00650293 Fe2+ + 0.00756142 Fe3+ + 0.254849 L-Glutamine + 0.254849 L-Glutamate + 0.59329 Glycine + 0.208303 GTP + 47.0666 H2O + 0.0917461 L-Histidine + 0.281354 L-Isoleucine + 0.189029 Potassium + 0.436303 L-Leucine + 0.332324 L-Lysine + 0.148832 L-Methionine + 0.00840103 Magnesium + 0.000215957 5,10-Methylenetetrahydrofolate + 0.000669178 Mn2+ + 9.68419e-05 Menaquinol 8 + 0.00177318 Nicotinamide adenine dinucleotide + 0.000432883 Nicotinamide adenine dinucleotide phosphate + 0.179414 L-Phenylalanine + 0.214074 L-Proline + 0.000215957 Pyridoxal 5'-phosphate + 0.000215957 Riboflavin + 0.208977 L-Serine + 0.004201 Sulfate + 0.000215957 5,6,7,8-Tetrahydrofolate + 0.000215957 Thiamine diphosphate + 0.245675 L-Threonine + 0.0550478 L-Tryptophan + 0.133541 L-Tyrosine + 0.0968419 Undecaprenyl-diphospho-N-acetylmuramoyl-(N-acetylglucosamine)-L-ala-D-glu-meso-2,6-diaminopimeloyl-D-ala-D-ala + 0.139553 UTP + 0.409798 L-Valine + 0.000330231 Zinc => 52.2462 ADP + 52.2462 H+ + 52.242 Phosphate + 0.749462 Diphosphate